Protein homeostasis > proteolysis > threonine-type peptidase activities
Setaria viridis, MapMan bin assignment (PLAZA 5.0)

Identifier: 19.4.4
Parent bin: Protein homeostasis > proteolysis
Child terms with annotated genes: Protein homeostasis > proteolysis > threonine-type peptidase activities > T3-class gamma-glutamyl transpeptidase (GGT) (2)

Protein homeostasis > proteolysis > threonine-type peptidase activities > T3-class gamma-glutamyl transpeptidase (GGT) (2):
LOC117856693, LOC117862633
